Pyrimidine catabolism in Filifactor alocis ATCC 35896
Subsystem of AGORA2 Filifactor alocis ATCC 35896, a genome-scale metabolic model of Filifactor alocis ATCC 35896, version 2.01. It holds 9 reactions and 8 genes.

reaction | equation | compartment | EC | gene rule | PMID
dCTP aminohydrolase (dUMP-forming) | dCTP + 2 H2O -> dUMP + Ammonium + Diphosphate | cytosol | - | g.26890.CDS.1067 | -
Deoxycytidine Deaminase | Deoxycytidine + H2O + H+ -> Deoxyuridine + Ammonium | cytosol | 3.5.4.5 | g.26890.CDS.1067 or g.26890.CDS.505 | -
NAD dependent dihydoorotic acid dehydrogenase | (S)-dihydroorotate + NAD+ -> H+ + NADH + Orotate | cytosol | - | 546269.5.1278_11.peg or 546269.5.1279_10.peg | -
DUTP Diphosphatase | dUTP + H2O -> dUMP + H+ + Diphosphate | cytosol | 3.6.1.-, 3.6.1.23, 3.6.1.9 | g.26890.CDS.624 or g.26890.CDS.11 | -
5-Nucleotidase (dTMP) | dTMP + H2O -> phosphate + Thymidine | cytosol | 3.1.3.35, 3.1.3.5, 3.1.3.89 | - | -
P1,P4-Bis(5-nucleosyl)-tetraphosphate nucleotidohydrolase | H2O + P1,P4-Bis(5-uridyl) tetraphosphate; UppppU <-> 2 H+ + UMP + UTP | cytosol | 3.6.1.17 | g.26890.CDS.801 | -
Cytidine Deaminase | Cytidine + H2O + H+ -> Ammonium + Uridine | cytosol | 3.5.4.5 | g.26890.CDS.1067 or g.26890.CDS.505 | -
Pyrimidine-Nucleoside Phosphorylase (Uracil) | phosphate + Uridine <-> alpha-D-Ribose 1-phosphate + uracil | cytosol | 2.4.2.2, 2.4.2.3 | g.26890.CDS.1034 | -
pyrimidine-nucleoside phosphorylase (cytosine) | cytosine + alpha-D-Ribose 1-phosphate -> Cytidine + phosphate | cytosol | 2.4.2.2 | g.26890.CDS.1034 | -